A KEGG organism pathway
Organism: Stenotrophomonas maltophilia K279a (Prokaryotes > Bacteria > other Gammaproteobacteria > Stenotrophomonas)
Genes are placed on KEGG's reference pathway by orthology. The organism may not use every step.

## Genes
  nahB (Smlt4027): putative exported beta-N-acetylhexosaminidase [K12373; EC 3.2.1.52]
  bmnA (Smlt2185): putative beta-mannosidase [K01192; EC 3.2.1.25]
  Smlt2173: putative glycosylasparaginase [K01444; EC 3.5.1.26]

The pathway described above: Other glycan degradation - Stenotrophomonas maltophilia K279a
KEGG pathway sml00511
Class: Metabolism > Glycan biosynthesis and metabolism
